# Solute transport > carrier-mediated transport > APC superfamily > APC family > cationic amino acid transporter (CAT)

Organism: Carpinus fangiana
Source: MapMan bin assignment (PLAZA 5.0)

Genes assigned to this bin (12):
Cfa000836, Cfa000844, Cfa000846, Cfa001137, Cfa001138, Cfa010563, Cfa011086, Cfa012328, Cfa012330, Cfa017710, Cfa017711, Cfa019459

Identifier: 24.2.3.5.2
Parent bin: Solute transport > carrier-mediated transport > APC superfamily > APC family
